L-valine biosynthesis in Pedobacter metabolipauper

Class: Amino-acid biosynthesis. Proteins placed by automatic annotation (unreviewed entries).

Sub-pathway: L-valine from pyruvate
Step 1 of 4: acetolactate synthase (EC 2.2.1.6). Genes: ATK78_3233 (A0A4R6STE5), ATK78_3232 (A0A4V3D126)
  2 pyruvate + H(+) = (2S)-2-acetolactate + CO2 [RHEA:25249]
Step 3 of 4: dihydroxy-acid dehydratase (EC 4.2.1.9). Genes: ilvD (ATK78_3231, A0A4R6SUP3)
  (2R,3R)-2,3-dihydroxy-3-methylpentanoate = (S)-3-methyl-2-oxopentanoate + H2O [RHEA:27694]
  (2R)-2,3-dihydroxy-3-methylbutanoate = 3-methyl-2-oxobutanoate + H2O [RHEA:24809]
Step 4 of 4: branched-chain-amino-acid transaminase (EC 2.6.1.42). Genes: ATK78_1393 (A0A4R6SV77)
  L-leucine + 2-oxoglutarate = 4-methyl-2-oxopentanoate + L-glutamate [RHEA:18321]
  L-isoleucine + 2-oxoglutarate = (S)-3-methyl-2-oxopentanoate + L-glutamate [RHEA:24801]
  L-valine + 2-oxoglutarate = 3-methyl-2-oxobutanoate + L-glutamate [RHEA:24813]
Step 4 of 4: branched-chain-amino-acid transaminase (EC 2.6.1.42). Genes: ilvE (ATK78_3230, A0A4R6SX21)
  L-isoleucine + 2-oxoglutarate = (S)-3-methyl-2-oxopentanoate + L-glutamate [RHEA:24801]
  L-leucine + 2-oxoglutarate = 4-methyl-2-oxopentanoate + L-glutamate [RHEA:18321]
  L-valine + 2-oxoglutarate = 3-methyl-2-oxobutanoate + L-glutamate [RHEA:24813]

Not placed at a step:
Other members. Genes: ATK78_3234 (A0A4R6SUN1)
